Organism: Vibrio albus. Proteins placed by automatic annotation (unreviewed entries).

Sub-pathway: 3-deoxy-D-manno-octulosonate from D-ribulose 5-phosphate
Step 2 of 3: 3-deoxy-8-phosphooctulonate synthase (EC 2.5.1.55). Genes: kdsA (DI392_02445, A0A2U3BEE6)
  D-arabinose 5-phosphate + phosphoenolpyruvate + H2O = 3-deoxy-alpha-D-manno-2-octulosonate-8-phosphate + phosphate [RHEA:14053]

Pathway: 3-deoxy-D-manno-octulosonate biosynthesis (carbohydrate biosynthesis) in Vibrio albus.
